# One carbon pool by folate - Mycoplasma parvum
KEGG pathway mpv00670
Organism: Mycoplasma parvum (Prokaryotes > Bacteria > Mycoplasmatota > Mycoplasma)
Derived from the reference map by orthology, which does not show that the pathway is active here.
Only part of this genome's gene assignments is listed here.
Class: Metabolism > Metabolism of cofactors and vitamins

Reactions
* L-Methionine => S-Adenosyl-L-methionine. Orthophosphate + Diphosphate + S-Adenosyl-L-methionine <=> ATP + L-Methionine + H2O (R00177, EC 2.5.1.6). Catalysed by S-adenosylmethionine synthetase: PRV_02785.
